Pathway: Taurine and hypotaurine metabolism - Arcobacter roscoffensis
KEGG pathway aros00430
Organism: Arcobacter roscoffensis (Prokaryotes > Bacteria > Campylobacterota > Arcobacter)
Projected from a reference pathway through KEGG orthologs, so not all of it need apply to this organism.
Class: Metabolism > Metabolism of other amino acids

[Phosphate acetyltransferase-acetate kinase pathway, acetyl-CoA => acetate (module M00579, complete in this genome)]
(1) Acetyl-CoA <=> Acetyl phosphate. Acetyl-CoA + Orthophosphate <=> CoA + Acetyl phosphate (R00230, EC 2.3.1.8). Catalysed by phosphate acetyltransferase: pta (NJU99_03295).
(2) Acetyl phosphate <=> Acetate. ATP + Acetate <=> ADP + Acetyl phosphate (R00315, EC 2.7.2.1). Catalysed by acetate kinase: NJU99_03290.

[Further reactions]
* L-Glutamate => 2-Oxoglutarate. L-Glutamate + NAD+ + H2O <=> 2-Oxoglutarate + Ammonia + NADH + H+ (R00243, EC 1.4.1.2). Catalysed by glutamate dehydrogenase: NJU99_05410.
* Taurine => 5-L-Glutamyl-taurine. (5-L-Glutamyl)-peptide + Taurine <=> Peptide + 5-L-Glutamyl-taurine (R01687, EC 2.3.2.2). Catalysed by gamma-glutamyltranspeptidase / glutathione hydrolase: ggt (NJU99_01060).

[Modules complete in this genome]
* Phosphate acetyltransferase-acetate kinase pathway, acetyl-CoA => acetate (M00579)
